Organism: Pseudomonas arsenicoxydans. Proteins placed by automatic annotation (unreviewed entries).

Sub-pathway: succinate from succinyl-CoA (ligase route)
Step 1 of 1: succinate--CoA ligase (ADP-forming) (EC 6.2.1.5); succinate--CoA ligase (GDP-forming) (EC 6.2.1.4). Genes: sucC (CUN61_13480, A0A1H0J471), sucD (CUN61_13485, A0A4P6G437)
  succinate + ATP + CoA = succinyl-CoA + ADP + phosphate [RHEA:17661]
  GTP + succinate + CoA = succinyl-CoA + GDP + phosphate [RHEA:22120]

Sub-pathway: fumarate from succinate (eukaryal route)
Step 1 of 1: succinate dehydrogenase (EC 1.3.5.1). Genes: CUN61_13455 (A0A4P6G6B7)
  a quinone + succinate = fumarate + a quinol [RHEA:40523]

Sub-pathway: (S)-malate from fumarate
Step 1 of 1: fumarate hydratase (EC 4.2.1.2). Genes: fumC (CUN61_27425, A0A4P6G9E2)
  (S)-malate = fumarate + H2O [RHEA:12460]

Sub-pathway: oxaloacetate from (S)-malate (quinone route)
Step 1 of 1: malate dehydrogenase (quinone) (EC 1.1.5.4). Genes: mqo (CUN61_10425, A0A4P6FZK2), mqo (CUN61_24760, A0A4P6G721)
  (S)-malate + a quinone = a quinol + oxaloacetate [RHEA:46012]

Sub-pathway: isocitrate from oxaloacetate
Step 1 of 2: citrate synthase (unknown stereospecificity) (EC 2.3.3.16); citrate (Si)-synthase (EC 2.3.3.1). Genes: gltA (CUN61_13440, A0A4P6G1Y9)
  oxaloacetate + acetyl-CoA + H2O = citrate + CoA + H(+) [RHEA:16845]
Step 1 of 2: citrate synthase (unknown stereospecificity) (EC 2.3.3.16); citrate (Si)-synthase (EC 2.3.3.1); 2-methylcitrate synthase (EC 2.3.3.5). Genes: CUN61_14285 (A0A4P6GHY0)
  oxaloacetate + acetyl-CoA + H2O = citrate + CoA + H(+) [RHEA:16845]
  propanoyl-CoA + oxaloacetate + H2O = (2S,3S)-2-methylcitrate + CoA + H(+) [RHEA:23780]
Step 2 of 2: aconitate hydratase (EC 4.2.1.3). Genes: acnA (CUN61_14645, A0A4P6G3E2)
  citrate = D-threo-isocitrate [RHEA:10336]
Step 2 of 2: aconitate hydratase (EC 4.2.1.3); 2-methylisocitrate dehydratase (EC 4.2.1.99). Genes: acnB (CUN61_23085, A0A4P6GAH6)
  citrate = D-threo-isocitrate [RHEA:10336]
  (2S,3R)-3-hydroxybutane-1,2,3-tricarboxylate = 2-methyl-cis-aconitate + H2O [RHEA:17941]

Not placed at a step:
Other members. Genes: sdhD (CUN61_13450, A0A1H0J394)

Pathway: tricarboxylic acid cycle (carbohydrate metabolism) in Pseudomonas arsenicoxydans.
